Glutathione biosynthesis in Brevibacillus invocatus

Class: Sulfur metabolism. Proteins placed by automatic annotation (unreviewed entries).

Sub-pathway: glutathione from L-cysteine and L-glutamate
Step 1 of 2: glutamate--cysteine ligase (EC 6.3.2.2); glutathione synthase (EC 6.3.2.3). Genes: gshB (EDM52_21985, A0A3M8BWC8)
  L-cysteine + L-glutamate + ATP = gamma-L-glutamyl-L-cysteine + ADP + phosphate + H(+) [RHEA:13285]
  gamma-L-glutamyl-L-cysteine + glycine + ATP = glutathione + ADP + phosphate + H(+) [RHEA:13557]
